Organism: Panaeolus cyanescens. Proteins placed by automatic annotation (unreviewed entries).

Sub-pathway: protein N(6)-(lipoyl)lysine from octanoyl-[acyl-carrier-protein]
Step 2 of 2: lipoyl synthase (EC 2.8.1.8). Genes: CVT24_000873 (A0A409YCE0)
  [[Fe-S] cluster scaffold protein carrying a second [4Fe-4S](2+) cluster] + N(6)-octanoyl-L-lysyl-[protein] + 2 oxidized [2Fe-2S]-[ferredoxin] + 2 S-adenosyl-L-methionine + 4 H(+) = [[Fe-S] cluster scaffold protein] + N(6)-[(R)-dihydrolipoyl]-L-lysyl-[protein] + 4 Fe(3+) + 2 hydrogen sulfide + 2 5'-deoxyadenosine + 2 L-methionine + 2 reduced [2Fe-2S]-[ferredoxin] [RHEA:16585]

Not placed at a step:
Other members. Genes: CVT24_004288 (A0A409VA61)

Pathway: protein lipoylation via endogenous pathway (protein modification) in Panaeolus cyanescens.
